L-methionine biosynthesis via salvage pathway in Streptomyces ipomoeae 91-03

Class: Amino-acid biosynthesis. Proteins placed by automatic annotation (unreviewed entries).

Sub-pathway: L-methionine from S-methyl-5-thio-alpha-D-ribose 1-phosphate
Step 1 of 6: S-methyl-5-thioribose-1-phosphate isomerase (EC 5.3.1.23). Genes: mtnA_2 (STRIP9103_03668, L1KKP3), mtnA_1 (STRIP9103_09598, L1L3V6)
  5-(methylsulfanyl)-alpha-D-ribose 1-phosphate = 5-(methylsulfanyl)-D-ribulose 1-phosphate [RHEA:19989]
Step 2 of 6: methylthioribulose 1-phosphate dehydratase (EC 4.2.1.109). Genes: mtnB (STRIP9103_09597, L1L3H0)
  5-(methylsulfanyl)-D-ribulose 1-phosphate = 5-methylsulfanyl-2,3-dioxopentyl phosphate + H2O [RHEA:15549]
Step 5 of 6: acireductone dioxygenase (Ni(2+)-requiring) (EC 1.13.11.53); acireductone dioxygenase (Fe(2+)-requiring) (EC 1.13.11.54). Genes: mtnD (STRIP9103_09596, L1L490)
  1,2-dihydroxy-5-(methylsulfanyl)pent-1-en-3-one + O2 = 3-(methylsulfanyl)propanoate + CO + formate + 2 H(+) [RHEA:14161]
  1,2-dihydroxy-5-(methylsulfanyl)pent-1-en-3-one + O2 = 4-methylsulfanyl-2-oxobutanoate + formate + 2 H(+) [RHEA:24504]
